One subsystem of Path2Models BMID000000142417, a genome-scale metabolic model of Eremothecium cymbalariae (strain CBS 270.75 / DBVPG 7215 / KCTC 17166 / NRRL Y-17582): 3 reactions and 1 gene.
The model assigns no subsystems; reactions are grouped by the KEGG pathway of their KEGG reaction, so a group may be only a fragment of its pathway. Arrows are two-way because the pipeline did not curate directions.

reaction | equation | compartment | EC | gene rule | PMID
L-Valine:2-oxoglutarate aminotransferase | 3-methyl-2-oxobutanoate + L-glutamate <-> L-valine zwitterion + 2-oxoglutarate | intracellular | 2.6.1.42, 2.6.1.6 | Ecym_7478 | -
L-Isoleucine:2-oxoglutarate aminotransferase | 2-oxoglutarate + L-isoleucine zwitterion <-> (S)-3-methyl-2-oxovalerate + L-glutamate | intracellular | 2.6.1.42, 2.6.1.67 | Ecym_7478 | -
L-Leucine:2-oxoglutarate aminotransferase | 4-methyl-2-oxopentanoate + L-glutamate <-> L-leucine zwitterion + 2-oxoglutarate | intracellular | 2.6.1.42, 2.6.1.6, 2.6.1.67 | Ecym_7478 | -

Subsystem: Glucosinolate biosynthesis